A KEGG organism pathway
Organism: Muribaculum gordoncarteri (Prokaryotes > Bacteria > Bacteroidota > Muribaculum)
Derived from the reference map by orthology, which does not show that the pathway is active here.

Reaction sequence 1 (genes listed for only part of it)
1) GTP => 2,5-Diamino-6-(5-phospho-D-ribosylamino)pyrimidin-4(3H)-one. GTP + 4 H2O <=> Formate + 2,5-Diamino-6-(5-phospho-D-ribosylamino)pyrimidin-4(3H)-one + 2 Orthophosphate (R00425, EC 3.5.4.25). Catalysed by 3,4-dihydroxy 2-butanone 4-phosphate synthase / GTP cyclohydrolase II: E7746_03635.
2) 2,5-Diamino-6-(5-phospho-D-ribosylamino)pyrimidin-4(3H)-one => 5-Amino-6-(5'-phosphoribosylamino)uracil. 2,5-Diamino-6-(5-phospho-D-ribosylamino)pyrimidin-4(3H)-one + H2O <=> 5-Amino-6-(5'-phosphoribosylamino)uracil + Ammonia (R03459, EC 3.5.4.26). Catalysed by diaminohydroxyphosphoribosylaminopyrimidine deaminase / 5-amino-6-(5-phosphoribosylamino)uracil reductase: ribD (E7746_10905).
3) 5-Amino-6-(5'-phosphoribosylamino)uracil => 5-Amino-6-(5'-phospho-D-ribitylamino)uracil. 5-Amino-6-(5'-phospho-D-ribitylamino)uracil + NADP+ <=> 5-Amino-6-(5'-phosphoribosylamino)uracil + NADPH + H+ (R03458, EC 1.1.1.193). Catalysed by diaminohydroxyphosphoribosylaminopyrimidine deaminase / 5-amino-6-(5-phosphoribosylamino)uracil reductase: ribD.
4) 5-Amino-6-(5'-phospho-D-ribitylamino)uracil => 5-Amino-6-(1-D-ribitylamino)uracil. Reaction R07280. No gene is listed for this step.
5) New starting compound: D-Ribulose 5-phosphate => L-3,4-Dihydroxybutan-2-one 4-phosphate. D-Ribulose 5-phosphate <=> L-3,4-Dihydroxybutan-2-one 4-phosphate + Formate (R07281, EC 4.1.99.12). Catalysed by 3,4-dihydroxy 2-butanone 4-phosphate synthase / GTP cyclohydrolase II: E7746_03635.
6) 5-Amino-6-(1-D-ribitylamino)uracil + L-3,4-Dihydroxybutan-2-one 4-phosphate => 6,7-Dimethyl-8-(D-ribityl)lumazine. 5-Amino-6-(1-D-ribitylamino)uracil + L-3,4-Dihydroxybutan-2-one 4-phosphate <=> 6,7-Dimethyl-8-(D-ribityl)lumazine + 2 H2O + Orthophosphate (R04457, EC 2.5.1.78). Catalysed by 6,7-dimethyl-8-ribityllumazine synthase: E7746_11640.
7) 6,7-Dimethyl-8-(D-ribityl)lumazine => Riboflavin. 2 6,7-Dimethyl-8-(D-ribityl)lumazine <=> Riboflavin + 5-Amino-6-(1-D-ribitylamino)uracil (R00066, EC 2.5.1.9). Catalysed by riboflavin synthase: E7746_13170.
8) Riboflavin => FMN. ATP + Riboflavin <=> ADP + FMN (R00549, EC 2.7.1.26). Catalysed by riboflavin kinase / FMN adenylyltransferase: ribF (E7746_12585).
9) FMN => FAD. ATP + FMN <=> Diphosphate + FAD (R00161, EC 2.7.7.2). Catalysed by riboflavin kinase / FMN adenylyltransferase: ribF.

Further reactions
FMN => Reduced FMN. Reduced FMN + NAD+ <=> FMN + NADH + H+ (R05705, EC 1.5.1.39). Catalysed by FMN reductase [NAD(P)H]: E7746_03670.
FMN => Reduced FMN. Reduced FMN + NADP+ <=> FMN + NADPH + H+ (R05706, EC 1.5.1.39). Catalysed by FMN reductase [NAD(P)H]: E7746_03670.
Dimethylallyl diphosphate => Dimethylallyl phosphate. Dimethylallyl diphosphate + H2O <=> Dimethylallyl phosphate + Orthophosphate (R12896, EC 3.6.1.-). Catalysed by ADP-ribose diphosphatase: E7746_03190.

Name of this pathway: Riboflavin metabolism - Muribaculum gordoncarteri
KEGG pathway mgod00740
Class: Metabolism > Metabolism of cofactors and vitamins
